Faucicola atlantae WGS1298

Carbohydrate-active enzymes of this genome, by CAZy family (locus or protein name [GenBank protein]).
Taxonomy ID: 34059
Lineage: cellular organisms; Bacteria; Pseudomonadati; Pseudomonadota; Gammaproteobacteria; Moraxellales; Moraxellaceae; Faucicola
Glycoside Hydrolases (GH) in 7 proteins; GlycosylTransferases (GT) in 22 proteins; Carbohydrate Esterases (CE) in 1 proteins; Carbohydrate-Binding Modules (CBM) in 5 proteins

GH3 (1): ACF3NV_07090 (NagZ) [XID68535.1]
GH23 (2): ACF3NV_06635 [XID68454.1]; ACF3NV_06620 [XID68452.1]
GH23+CBM50+CBM50+CBM50+CBM50+CBM50+CBM50+CBM50 (1): ACF3NV_00160 [XID69054.1]
GH103 (2): ACF3NV_07925 [XID68685.1]; ACF3NV_05690 [XID69965.1]
GHnc (1): ACF3NV_10385 [XID70132.1]
GT2 (3): ACF3NV_08360 [XID68760.1]; ACF3NV_02520 [XID69475.1]; ACF3NV_03915 [XID69729.1]
GT4 (3): ACF3NV_01490 [XID69292.1]; ACF3NV_00455 [XID69106.1]; ACF3NV_02495 [XID69470.1]
GT4+GT4 (1): ACF3NV_02465 [XID69464.1]
GT19 (1): ACF3NV_08190 (LpxB) [XID68731.1]
GT25 (1): ACF3NV_00460 [XID69107.1]
GT28 (1): ACF3NV_03340 (MurG) [XID69619.1]
GT30 (1): ACF3NV_08725 [XID68826.1]
GT51 (3): ACF3NV_05865 (MtgA) [XID69966.1]; ACF3NV_08925 (MrcB) [XID68855.1]; ACF3NV_02080 [XID69403.1]
GT52 (1): ACF3NV_08350 [XID68758.1]
GT73 (1): ACF3NV_00475 [XID69110.1]
GT107+GT107 (1): ACF3NV_03885 [XID69723.1]
GT119 (2): ACF3NV_01555 (RodA) [XID69304.1]; ACF3NV_03715 (FtsW) [XID69691.1]
GTnc (3): ACF3NV_08335 (PseG) [XID68755.1]; ACF3NV_03195 [XID69591.1]; ACF3NV_08355 [XID68759.1]
CE11 (1): ACF3NV_03310 (LpxC) (fragment) [XID69614.1]
CBM50 (4): ACF3NV_07200 [XID68555.1]; ACF3NV_00690 [XID69148.1]; ACF3NV_04200 [XID69772.1]; ACF3NV_08775 (LysM) [XID68832.1]